Peptidoglycan biosynthesis - Fibrella sp. ES10-3-2-2
KEGG pathway fib00550
Organism: Fibrella sp. ES10-3-2-2 (Prokaryotes > Bacteria > Bacteroidota > Fibrella)
The steps and any description are KEGG's general ones. This genome's genes are matched to them by orthology.
Class: Metabolism > Glycan biosynthesis and metabolism

## Reactions
UDP-N-acetyl-alpha-D-glucosamine => UDP-N-acetyl-3-(1-carboxyvinyl)-D-glucosamine. Phosphoenolpyruvate + UDP-N-acetyl-alpha-D-glucosamine <=> UDP-N-acetyl-3-(1-carboxyvinyl)-D-glucosamine + Orthophosphate (R00660, EC 2.5.1.7). Catalysed by UDP-N-acetylglucosamine 1-carboxyvinyltransferase: A6C57_00920.
UDP-N-acetyl-3-(1-carboxyvinyl)-D-glucosamine => UDP-N-acetylmuramate. UDP-N-acetylmuramate + NAD+ <=> UDP-N-acetyl-3-(1-carboxyvinyl)-D-glucosamine + NADH + H+ (R03191, EC 1.3.1.98). Catalysed by UDP-N-acetylmuramate dehydrogenase: A6C57_05785.
UDP-N-acetylmuramate => UDP-N-acetylmuramoyl-L-alanine. ATP + UDP-N-acetylmuramate + L-Alanine <=> ADP + Orthophosphate + UDP-N-acetylmuramoyl-L-alanine (R03193, EC 6.3.2.8). Catalysed by UDP-N-acetylmuramate--alanine ligase: A6C57_06560.
UDP-N-acetylmuramoyl-L-alanine => UDP-N-acetylmuramoyl-L-alanyl-D-glutamate. ATP + UDP-N-acetylmuramoyl-L-alanine + D-Glutamate <=> ADP + Orthophosphate + UDP-N-acetylmuramoyl-L-alanyl-D-glutamate (R02783, EC 6.3.2.9). Catalysed by UDP-N-acetylmuramoylalanine--D-glutamate ligase: A6C57_06545.
UDP-N-acetylmuramoyl-L-alanyl-gamma-D-glutamyl-L-lysine + D-Alanyl-D-alanine => UDPMurNAc(oyl-L-Ala-D-gamma-Glu-L-Lys-D-Ala-D-Ala). ATP + UDP-N-acetylmuramoyl-L-alanyl-gamma-D-glutamyl-L-lysine + D-Alanyl-D-alanine <=> ADP + Orthophosphate + UDPMurNAc(oyl-L-Ala-D-gamma-Glu-L-Lys-D-Ala-D-Ala) (R04573, EC 6.3.2.10). Catalysed by Alr-MurF fusion protein: A6C57_21175; UDP-N-acetylmuramoyl-tripeptide--D-alanyl-D-alanine ligase: A6C57_09565.
UDPMurNAc(oyl-L-Ala-D-gamma-Glu-L-Lys-D-Ala-D-Ala) + di-trans,poly-cis-Undecaprenyl phosphate => MurAc(oyl-L-Ala-D-gamma-Glu-L-Lys-D-Ala-D-Ala)-diphospho-undecaprenol. UDPMurNAc(oyl-L-Ala-D-gamma-Glu-L-Lys-D-Ala-D-Ala) + di-trans,poly-cis-Undecaprenyl phosphate <=> UMP + MurAc(oyl-L-Ala-D-gamma-Glu-L-Lys-D-Ala-D-Ala)-diphospho-undecaprenol (R05629, EC 2.7.8.13). Catalysed by phospho-N-acetylmuramoyl-pentapeptide-transferase: A6C57_08850.
MurAc(oyl-L-Ala-D-gamma-Glu-L-Lys-D-Ala-D-Ala)-diphospho-undecaprenol => Undecaprenyl-diphospho-N-acetylmuramoyl-(N-acetylglucosamine)-L-alanyl-gamma-D-glutamyl-L-lysyl-D-alanyl-D-alanine. MurAc(oyl-L-Ala-D-gamma-Glu-L-Lys-D-Ala-D-Ala)-diphospho-undecaprenol + UDP-N-acetyl-alpha-D-glucosamine <=> Undecaprenyl-diphospho-N-acetylmuramoyl-(N-acetylglucosamine)-L-alanyl-gamma-D-glutamyl-L-lysyl-D-alanyl-D-alanine + UDP (R05662, EC 2.4.1.227). Catalysed by UDP-N-acetylglucosamine--N-acetylmuramyl-(pentapeptide) pyrophosphoryl-undecaprenol N-acetylglucosamine transferase: A6C57_06555.
UDP-N-acetylmuramoyl-L-alanyl-D-glutamate => UDP-N-acetylmuramoyl-L-alanyl-gamma-D-glutamyl-meso-2,6-diaminopimelate. ATP + UDP-N-acetylmuramoyl-L-alanyl-D-glutamate + meso-2,6-Diaminoheptanedioate <=> ADP + Orthophosphate + UDP-N-acetylmuramoyl-L-alanyl-gamma-D-glutamyl-meso-2,6-diaminopimelate (R02788, EC 6.3.2.13). Catalysed by UDP-N-acetylmuramoyl-L-alanyl-D-glutamate--2,6-diaminopimelate ligase: A6C57_08855.
UDP-N-acetylmuramoyl-L-alanyl-gamma-D-glutamyl-meso-2,6-diaminopimelate + D-Alanyl-D-alanine => UDP-N-acetylmuramoyl-L-alanyl-D-glutamyl-6-carboxy-L-lysyl-D-alanyl-D-alanine. ATP + UDP-N-acetylmuramoyl-L-alanyl-gamma-D-glutamyl-meso-2,6-diaminopimelate + D-Alanyl-D-alanine <=> ADP + Orthophosphate + UDP-N-acetylmuramoyl-L-alanyl-D-glutamyl-6-carboxy-L-lysyl-D-alanyl-D-alanine (R04617, EC 6.3.2.10). Catalysed by Alr-MurF fusion protein: A6C57_21175; UDP-N-acetylmuramoyl-tripeptide--D-alanyl-D-alanine ligase: A6C57_09565.
UDP-N-acetylmuramoyl-L-alanyl-D-glutamyl-6-carboxy-L-lysyl-D-alanyl-D-alanine + di-trans,poly-cis-Undecaprenyl phosphate => Undecaprenyl-diphospho-N-acetylmuramoyl-L-alanyl-D-glutamyl-meso-2,6-diaminopimeloyl-D-alanyl-D-alanine. UDP-N-acetylmuramoyl-L-alanyl-D-glutamyl-6-carboxy-L-lysyl-D-alanyl-D-alanine + di-trans,poly-cis-Undecaprenyl phosphate <=> UMP + Undecaprenyl-diphospho-N-acetylmuramoyl-L-alanyl-D-glutamyl-meso-2,6-diaminopimeloyl-D-alanyl-D-alanine (R05630, EC 2.7.8.13). Catalysed by phospho-N-acetylmuramoyl-pentapeptide-transferase: A6C57_08850.
Undecaprenyl-diphospho-N-acetylmuramoyl-L-alanyl-D-glutamyl-meso-2,6-diaminopimeloyl-D-alanyl-D-alanine => Undecaprenyl-diphospho-N-acetylmuramoyl-(N-acetylglucosamine)-L-alanyl-D-glutamyl-meso-2,6-diaminopimeloyl-D-alanyl-D-alanine. Undecaprenyl-diphospho-N-acetylmuramoyl-L-alanyl-D-glutamyl-meso-2,6-diaminopimeloyl-D-alanyl-D-alanine + UDP-N-acetyl-alpha-D-glucosamine <=> Undecaprenyl-diphospho-N-acetylmuramoyl-(N-acetylglucosamine)-L-alanyl-D-glutamyl-meso-2,6-diaminopimeloyl-D-alanyl-D-alanine + UDP (R05032, EC 2.4.1.227). Catalysed by UDP-N-acetylglucosamine--N-acetylmuramyl-(pentapeptide) pyrophosphoryl-undecaprenol N-acetylglucosamine transferase: A6C57_06555.
UDP-N-acetyl-3-(1-carboxyvinyl)-D-glucosamine => UDP-N-acetylmuramate. UDP-N-acetylmuramate + NADP+ <=> UDP-N-acetyl-3-(1-carboxyvinyl)-D-glucosamine + NADPH + H+ (R03192, EC 1.3.1.98). Catalysed by UDP-N-acetylmuramate dehydrogenase: A6C57_05785.
D-Alanine <=> D-Alanyl-D-alanine. ATP + 2 D-Alanine <=> ADP + Orthophosphate + D-Alanyl-D-alanine (R01150, EC 6.3.2.4). Catalysed by D-alanine-D-alanine ligase: A6C57_15725.
trans,trans-Farnesyl diphosphate => di-trans,poly-cis-Undecaprenyl diphosphate. trans,trans-Farnesyl diphosphate + 8 Isopentenyl diphosphate <=> di-trans,poly-cis-Undecaprenyl diphosphate + 8 Diphosphate (R06447, EC 2.5.1.31). Catalysed by undecaprenyl diphosphate synthase: A6C57_13460.
di-trans,poly-cis-Undecaprenyl diphosphate => di-trans,poly-cis-Undecaprenyl phosphate. di-trans,poly-cis-Undecaprenyl diphosphate + H2O <=> di-trans,poly-cis-Undecaprenyl phosphate + Orthophosphate (R05627, EC 3.6.1.27). Catalysed by undecaprenyl-diphosphatase: A6C57_23880; undecaprenyl-diphosphatase: A6C57_20300.

## Other genes on the map
A6C57_00725: monofunctional biosynthetic peptidoglycan transglycosylase [K03814; EC 2.4.99.28]
A6C57_16355: transglycosylase [K05366; EC 2.4.99.28, 3.4.16.4]
A6C57_08410: penicillin-binding protein 1C [K05367; EC 2.4.99.28]
A6C57_06550: cell division protein FtsW [K03588; EC 2.4.99.28]
A6C57_17825: rod shape-determining protein RodA [K05837; EC 2.4.99.28]
A6C57_17820: peptidoglycan glycosyltransferase [K05515; EC 3.4.16.4]
A6C57_07270: peptidoglycan glycosyltransferase [K03587; EC 3.4.16.4]
A6C57_01645: D-alanyl-D-alanine carboxypeptidase [K07259; EC 3.4.16.4, 3.4.21.-]
A6C57_05690: peptidase S13 [K07259; EC 3.4.16.4, 3.4.21.-]
